D-alanine biosynthesis in Ardenticatena maritima

Class: Amino-acid biosynthesis. Proteins placed by automatic annotation (unreviewed entries).

Sub-pathway: D-alanine from L-alanine
Step 1 of 1: alanine racemase (EC 5.1.1.1). Genes: alr (ARMA_0961, A0A0M9UC45)
  L-alanine = D-alanine [RHEA:20249]
